S-Adenosyl-L-Methionine Biosynthesis (SMP0438467)

Organism: Methyloversatilis universalis Fam500
Category: Metabolite Pathway / Metabolic
Propagated by homology from SMP0000857

Compounds and other labels in the diagram
5'-S-methyl-5'-thioadenosine; 5-Methylthioribose; Acetyl-CoA; Adenine; L-Methionine; Magnesium; N8-Acetylspermidine; Putrescine; Pyruvic acid; S-Adenosylmethioninamine; S-Adenosylmethionine; Spermidine

Summary
S-adenosyl-L-methionine biosynthesis(SAM) is synthesized in the cytosol of the cell from L-methionine and ATP. This reaction is catalyzed by methionine adenosyltransferase. L methione is taken up from the environment through a complex reaction coupled transport and then proceeds too synthesize the s adenosylmethionine through a adenosylmethionine synthase. S-adenosylmethionine then interacts with a hydrogen ion through an adenosylmethionine decarboxylase resulting in a carbon dioxide and a S-adenosyl 3-methioninamine. This compound interacts with a putrescine through a spermidine synthase resulting in a spermidine, a hydrogen ion and a S-methyl-5'-thioadenosine. The latter compound is degraded by interacting with a water molecule through a 5' methylthioadenosine nucleosidase resulting in an adenine and a S-methylthioribose which is then release into the environment